Dimethylallyl diphosphate biosynthesis in Solidesulfovibrio carbinoliphilus subsp. oakridgensis

Class: Isoprenoid biosynthesis. Proteins placed by automatic annotation (unreviewed entries).

Sub-pathway: dimethylallyl diphosphate from (2E)-4-hydroxy-3-methylbutenyl diphosphate
Step 1 of 1: 4-hydroxy-3-methylbut-2-enyl diphosphate reductase (EC 1.17.7.4). Genes: ispH (DFW101_0949, G7Q495)
  dimethylallyl diphosphate + 2 oxidized [2Fe-2S]-[ferredoxin] + H2O = (2E)-4-hydroxy-3-methylbut-2-enyl diphosphate + 2 reduced [2Fe-2S]-[ferredoxin] + 2 H(+) [RHEA:24825]
  isopentenyl diphosphate + 2 oxidized [2Fe-2S]-[ferredoxin] + H2O = (2E)-4-hydroxy-3-methylbut-2-enyl diphosphate + 2 reduced [2Fe-2S]-[ferredoxin] + 2 H(+) [RHEA:24488]
